Organism: Xylanimonas protaetiae. Proteins placed by automatic annotation (unreviewed entries).

Sub-pathway: protein N(6)-(lipoyl)lysine from octanoyl-[acyl-carrier-protein]
Step 1 of 2: lipoyl(octanoyl) transferase (EC 2.3.1.181). Genes: lipB (ET471_15945, A0A4P6F8P4)
  octanoyl-[ACP] + L-lysyl-[protein] = N(6)-octanoyl-L-lysyl-[protein] + holo-[ACP] + H(+) [RHEA:17665]
Step 2 of 2: lipoyl synthase (EC 2.8.1.8). Genes: lipA (ET471_15950, A0A4P6FAM8)
  [[Fe-S] cluster scaffold protein carrying a second [4Fe-4S](2+) cluster] + N(6)-octanoyl-L-lysyl-[protein] + 2 oxidized [2Fe-2S]-[ferredoxin] + 2 S-adenosyl-L-methionine + 4 H(+) = [[Fe-S] cluster scaffold protein] + N(6)-[(R)-dihydrolipoyl]-L-lysyl-[protein] + 4 Fe(3+) + 2 hydrogen sulfide + 2 5'-deoxyadenosine + 2 L-methionine + 2 reduced [2Fe-2S]-[ferredoxin] [RHEA:16585]

Pathway: protein lipoylation via endogenous pathway (protein modification) in Xylanimonas protaetiae.
